A KEGG organism pathway
Organism: Xanthomonas sp. SS (Prokaryotes > Bacteria > other Gammaproteobacteria > Xanthomonas)
The steps and any description are KEGG's general ones. This genome's genes are matched to them by orthology.

Reactions:
O-1-Alk-1-enyl-2-acyl-sn-glycero-3-phosphoethanolamine => 1-(1-Alkenyl)-sn-glycero-3-phosphoethanolamine. O-1-Alk-1-enyl-2-acyl-sn-glycero-3-phosphoethanolamine + H2O <=> 1-(1-Alkenyl)-sn-glycero-3-phosphoethanolamine + Carboxylate (R07379, EC 3.1.1.4). Catalysed by phospholipase A1/A2: HEP74_01773.
O-1-Alk-1-enyl-2-acyl-sn-glycero-3-phosphoethanolamine => 1-Alkenyl-2-acylglycerol. O-1-Alk-1-enyl-2-acyl-sn-glycero-3-phosphoethanolamine + H2O <=> 1-Alkenyl-2-acylglycerol + Ethanolamine phosphate (R07381, EC 3.1.4.3). Catalysed by phospholipase C: HEP74_01029.
1-Radyl-2-acyl-sn-glycero-3-phosphocholine => 1-Organyl-2-lyso-sn-glycero-3-phosphocholine. 1-Radyl-2-acyl-sn-glycero-3-phosphocholine + H2O <=> 1-Organyl-2-lyso-sn-glycero-3-phosphocholine + Carboxylate (R07387, EC 3.1.1.4). Catalysed by phospholipase A1/A2: HEP74_01773.

This pathway is Ether lipid metabolism - Xanthomonas sp. SS.
KEGG pathway xas00565
Class: Metabolism > Lipid metabolism
